Virion - Flavivirus and Alphavirus - Hetaerina americana (American ruby spot damselfly)
KEGG pathway hamr03264
Organism: Hetaerina americana (American ruby spot damselfly) (Eukaryotes > Animals > Insects > other Insecta)
The steps and any description are KEGG's general ones. This genome's genes are matched to them by orthology.
Class: Genetic Information Processing > Information processing in viruses

Genes:
  Phb1 (139693684): (RefSeq) prohibitin 1 [K17080]
  139698003
